N(7)-methylguanine-tRNA biosynthesis in Aspergillus leporis

Class: tRNA modification. Proteins placed by automatic annotation (unreviewed entries).

Member: tRNA (guanine(46)-N(7))-methyltransferase (EC 2.1.1.33). Genes: TRM8 (BDV29DRAFT_99436, A0A5N5XEF3)
  guanosine(46) in tRNA + S-adenosyl-L-methionine = N(7)-methylguanosine(46) in tRNA + S-adenosyl-L-homocysteine [RHEA:42708]
Other members. Genes: BDV29DRAFT_173293 (A0A5N5X3N3)
